GMP biosynthesis in Virgisporangium aurantiacum

Class: Purine metabolism. Proteins placed by automatic annotation (unreviewed entries).

Sub-pathway: GMP from XMP (L-Gln route)
Step 1 of 1: GMP synthase (glutamine-hydrolyzing) (EC 6.3.5.2). Genes: guaA_1 (Vau01_062570, A0A8J3Z7C4)
  XMP + L-glutamine + ATP + H2O = GMP + L-glutamate + AMP + diphosphate + 2 H(+) [RHEA:11680]
